Organism: Paracoccus haeundaensis. Proteins placed by automatic annotation (unreviewed entries).

Member: thymidylate synthase (FAD) (EC 2.1.1.148). Genes: thyX (FHD67_10705, A0A5C4R671)
  dUMP + (6R)-5,10-methylene-5,6,7,8-tetrahydrofolate + NADPH + H(+) = dTMP + (6S)-5,6,7,8-tetrahydrofolate + NADP(+) [RHEA:29043]

Pathway: dTTP biosynthesis (pyrimidine metabolism) in Paracoccus haeundaensis.
